Pathway: Tyrosine metabolism - Poecilia formosa (Amazon molly)
KEGG pathway pfor00350
Organism: Poecilia formosa (Amazon molly) (Eukaryotes > Animals > Fishes > other Teleostei)
Genes are placed on KEGG's reference pathway by orthology. The organism may not use every step.
Class: Metabolism > Amino acid metabolism

Tyrosine degradation, tyrosine => homogentisate (module M00044, complete in this genome)
Step 1: L-Tyrosine => 3-(4-Hydroxyphenyl)pyruvate. L-Tyrosine + 2-Oxoglutarate <=> 3-(4-Hydroxyphenyl)pyruvate + L-Glutamate (R00734, EC 2.6.1.1, 2.6.1.5). Catalysed by tyrosine aminotransferase: tat (103129258); aspartate aminotransferase, cytoplasmic: got1 (103152216), 103154486; aspartate aminotransferase, mitochondrial: got2b (103136591). Alternatively: L-Tyrosine + H2O + Oxygen <=> 3-(4-Hydroxyphenyl)pyruvate + Ammonia + Hydrogen peroxide (R00729, EC 1.4.3.2). Catalysed by L-amino-acid oxidase: 103149034, 103149035, 103149095, 103149096, 103156786, 103156791.
Step 2: 3-(4-Hydroxyphenyl)pyruvate => Homogentisate. 3-(4-Hydroxyphenyl)pyruvate + Oxygen <=> Homogentisate + CO2 (R02521, EC 1.13.11.27). Catalysed by 4-hydroxyphenylpyruvate dioxygenase: hpda (103133838), 103146732.
Step 3: Homogentisate => 4-Maleylacetoacetate. Homogentisate + Oxygen <=> 4-Maleylacetoacetate (R02519, EC 1.13.11.5). Catalysed by homogentisate 1,2-dioxygenase: hgd (103135228).
Step 4: 4-Maleylacetoacetate <=> 4-Fumarylacetoacetate (R03181, EC 5.2.1.2). Catalysed by maleylacetoacetate isomerase: gstz1 (103136185).
Step 5: 4-Fumarylacetoacetate => Acetoacetate + Fumarate. Acetoacetate + Fumarate <=> 4-Fumarylacetoacetate + H2O (R01364, EC 3.7.1.2). Catalysed by fumarylacetoacetase: fah (103156955).

Catecholamine biosynthesis, tyrosine => dopamine => noradrenaline => adrenaline (module M00042, complete in this genome)
Step 1: L-Tyrosine => 3,4-Dihydroxy-L-phenylalanine. L-Tyrosine + Oxygen <=> 3,4-Dihydroxy-L-phenylalanine + H2O (R00731, EC 1.14.18.1). Catalysed by tyrosinase: 103140502, tyr (103146266). Alternatively: Tetrahydrobiopterin + L-Tyrosine + Oxygen <=> 3,4-Dihydroxy-L-phenylalanine + Dihydrobiopterin + H2O (R01815, EC 1.14.16.2). Catalysed by tyrosine 3-monooxygenase: th2 (103140260), th (103144430).
Step 2: 3,4-Dihydroxy-L-phenylalanine => Dopamine. 3,4-Dihydroxy-L-phenylalanine <=> Dopamine + CO2 (R02080, EC 4.1.1.28). Catalysed by aromatic-L-amino-acid/L-tryptophan decarboxylase: ddc (103133530).
Step 3: Dopamine => L-Noradrenaline. Dopamine + 2 Ascorbate + Oxygen <=> L-Noradrenaline + 2 Monodehydroascorbate + H2O (R02535, EC 1.14.17.1). Catalysed by dopamine beta-monooxygenase: dbh (103147866).
Step 4: L-Noradrenaline => L-Adrenaline. S-Adenosyl-L-methionine + L-Noradrenaline <=> S-Adenosyl-L-homocysteine + L-Adrenaline (R02533, EC 2.1.1.28). Catalysed by phenylethanolamine N-methyltransferase: pnmt (103142266).

Thyroid hormone biosynthesis, tyrosine => triiodothyronine/thyroxine (module M00043, complete in this genome)
Step 1: L-Tyrosine => 3-Iodo-L-tyrosine. Hydroiodic acid + 3-Iodo-L-tyrosine <=> Iodine + L-Tyrosine (R03539, EC 1.11.1.8). Catalysed by thyroid peroxidase: epx (103141318), tpo (103154181).
Step 2: 3-Iodo-L-tyrosine => 3,5-Diiodo-L-tyrosine. Hydroiodic acid + 3,5-Diiodo-L-tyrosine <=> 3-Iodo-L-tyrosine + Iodine (R03973, EC 1.11.1.8). Catalysed by thyroid peroxidase: epx, tpo.
Step 3: 3,5-Diiodo-L-tyrosine => Triiodothyronine. 3-Iodo-L-tyrosine + 3,5-Diiodo-L-tyrosine + Hydrogen peroxide <=> Triiodothyronine + Dehydroalanine + 2 H2O (R03953, EC 1.11.1.8). Catalysed by thyroid peroxidase: epx, tpo.
Step 4: From the product of step 2: 3,5-Diiodo-L-tyrosine => Thyroxine. 2 3,5-Diiodo-L-tyrosine + Hydrogen peroxide <=> Thyroxine + Dehydroalanine + 2 H2O (R03208, EC 1.11.1.8). Catalysed by thyroid peroxidase: epx, tpo.

Further reactions
* 3,4-Dihydroxyphenylacetaldehyde => 3,4-Dihydroxyphenylacetate. 3,4-Dihydroxyphenylacetaldehyde + NAD+ + H2O <=> 3,4-Dihydroxyphenylacetate + NADH + H+ (R03300, EC 1.2.1.5). Catalysed by aldehyde dehydrogenase (NAD(P)+): aldh3b4 (103142889), aldh3b1 (103154363).
* 3,4-Dihydroxyphenylacetate => Homovanillate. S-Adenosyl-L-methionine + 3,4-Dihydroxyphenylacetate <=> S-Adenosyl-L-homocysteine + Homovanillate (R03304, EC 2.1.1.6). Catalysed by catechol O-methyltransferase: tomt (103146310), comtb (103147334).
* 3,4-Dihydroxyphenylacetaldehyde => 3,4-Dihydroxyphenylacetate. 3,4-Dihydroxyphenylacetaldehyde + NADP+ + H2O <=> 3,4-Dihydroxyphenylacetate + NADPH + H+ (R03302, EC 1.2.1.5). Catalysed by aldehyde dehydrogenase (NAD(P)+): aldh3b4, aldh3b1.
* L-Dopachrome <=> 5,6-Dihydroxyindole-2-carboxylate (R03673, EC 5.3.3.12). Catalysed by dopachrome tautomerase: dct (103134252).
* 5,6-Dihydroxyindole => Indole-5,6-quinone. 2 5,6-Dihydroxyindole + Oxygen <=> 2 Indole-5,6-quinone + 2 H2O (R04884, EC 1.14.18.1). Catalysed by tyrosinase: 103140502, tyr.
* L-Tyrosine => Tyramine. L-Tyrosine <=> Tyramine + CO2 (R00736, EC 4.1.1.28). Catalysed by aromatic-L-amino-acid/L-tryptophan decarboxylase: ddc.
* Tyramine => 4-Hydroxyphenylacetaldehyde. Tyramine + H2O + Oxygen <=> 4-Hydroxyphenylacetaldehyde + Ammonia + Hydrogen peroxide (R02382, EC 1.4.3.21, 1.4.3.4). Catalysed by monoamine oxidase: 103144561, maoa (103151384); primary-amine oxidase: aoc2 (103131711).
* 4-Hydroxyphenylacetaldehyde <=> 4-Hydroxyphenylacetate. 4-Hydroxyphenylacetaldehyde + NAD+ + H2O <=> 4-Hydroxyphenylacetate + NADH + H+ (R02695, EC 1.2.1.5). Catalysed by aldehyde dehydrogenase (NAD(P)+): aldh3b4, aldh3b1.
* 3-Fumarylpyruvate => Pyruvate + Fumarate. 3-Fumarylpyruvate + H2O <=> Fumarate + Pyruvate (R01085, EC 3.7.1.5). Catalysed by acylpyruvate hydrolase: 103141645, 103141648.
* Gentisate aldehyde => 2,5-Dihydroxybenzoate. 2,5-Dihydroxybenzoate + Hydrogen peroxide <=> Gentisate aldehyde + Oxygen + H2O (R02657, EC 1.2.3.1). Catalysed by aldehyde oxidase: aox6 (103149483).
* 4-Hydroxyphenylacetaldehyde <=> 4-Hydroxyphenylacetate. 4-Hydroxyphenylacetaldehyde + NADP+ + H2O <=> 4-Hydroxyphenylacetate + NADPH + H+ (R02697, EC 1.2.1.5). Catalysed by aldehyde dehydrogenase (NAD(P)+): aldh3b4, aldh3b1.
* L-Tyrosine => Dopaquinone. 3,4-Dihydroxy-L-phenylalanine + L-Tyrosine + Oxygen <=> Dopaquinone + 3,4-Dihydroxy-L-phenylalanine + H2O (R02078, EC 1.14.18.1). Catalysed by tyrosinase: 103140502, tyr.
* 3-(4-Hydroxyphenyl)pyruvate <=> 2-Hydroxy-3-(4-hydroxyphenyl)propenoate (R03342, EC 5.3.2.1). Catalysed by phenylpyruvate tautomerase: mif (103147461).
* Dopamine => 3,4-Dihydroxyphenylacetaldehyde. Dopamine + H2O + Oxygen <=> 3,4-Dihydroxyphenylacetaldehyde + Ammonia + Hydrogen peroxide (R04300, EC 1.4.3.21, 1.4.3.4). Catalysed by monoamine oxidase: 103144561, maoa; primary-amine oxidase: aoc2.
* Dopamine => 3-Methoxytyramine. S-Adenosyl-L-methionine + Dopamine <=> S-Adenosyl-L-homocysteine + 3-Methoxytyramine (R04301, EC 2.1.1.6). Catalysed by catechol O-methyltransferase: tomt, comtb.
* 3-Methoxytyramine => 3-Methoxy-4-hydroxyphenylacetaldehyde. 3-Methoxytyramine + H2O + Oxygen <=> 3-Methoxy-4-hydroxyphenylacetaldehyde + Hydrogen peroxide + Ammonia (R04890, EC 1.4.3.4). Catalysed by monoamine oxidase: 103144561, maoa.
* 3-Methoxy-4-hydroxyphenylacetaldehyde => Homovanillate. 3-Methoxy-4-hydroxyphenylacetaldehyde + NAD+ + H2O <=> Homovanillate + NADH + H+ (R04888, EC 1.2.1.5). Catalysed by aldehyde dehydrogenase (NAD(P)+): aldh3b4, aldh3b1.
* 3-Methoxy-4-hydroxyphenylacetaldehyde => Homovanillate. 3-Methoxy-4-hydroxyphenylacetaldehyde + NADP+ + H2O <=> Homovanillate + NADPH + H+ (R04889, EC 1.2.1.5). Catalysed by aldehyde dehydrogenase (NAD(P)+): aldh3b4, aldh3b1.
* L-Noradrenaline => 3,4-Dihydroxymandelaldehyde. L-Noradrenaline + H2O + Oxygen <=> 3,4-Dihydroxymandelaldehyde + Ammonia + Hydrogen peroxide (R02532, EC 1.4.3.4). Catalysed by monoamine oxidase: 103144561, maoa.
* 3,4-Dihydroxymandelaldehyde <=> 3,4-Dihydroxymandelate. 3,4-Dihydroxymandelaldehyde + NAD+ + H2O <=> 3,4-Dihydroxymandelate + NADH + H+ (R04882, EC 1.2.1.5). Catalysed by aldehyde dehydrogenase (NAD(P)+): aldh3b4, aldh3b1.
* 3,4-Dihydroxymandelate <=> 3-Methoxy-4-hydroxymandelate. S-Adenosyl-L-methionine + 3,4-Dihydroxymandelate <=> S-Adenosyl-L-homocysteine + 3-Methoxy-4-hydroxymandelate (R04887, EC 2.1.1.6). Catalysed by catechol O-methyltransferase: tomt, comtb.
* 3,4-Dihydroxymandelaldehyde <=> 3,4-Dihydroxymandelate. 3,4-Dihydroxymandelaldehyde + NADP+ + H2O <=> 3,4-Dihydroxymandelate + NADPH + H+ (R04883, EC 1.2.1.5). Catalysed by aldehyde dehydrogenase (NAD(P)+): aldh3b4, aldh3b1.
* L-Noradrenaline => L-Normetanephrine. S-Adenosyl-L-methionine + L-Noradrenaline <=> S-Adenosyl-L-homocysteine + L-Normetanephrine (R02534, EC 2.1.1.6). Catalysed by catechol O-methyltransferase: tomt, comtb.
* L-Normetanephrine => 3-Methoxy-4-hydroxyphenylglycolaldehyde. L-Normetanephrine + H2O + Oxygen <=> 3-Methoxy-4-hydroxyphenylglycolaldehyde + Ammonia + Hydrogen peroxide (R04893, EC 1.4.3.4). Catalysed by monoamine oxidase: 103144561, maoa.
* 3-Methoxy-4-hydroxyphenylglycolaldehyde => 3-Methoxy-4-hydroxymandelate. 3-Methoxy-4-hydroxyphenylglycolaldehyde + NAD+ + H2O <=> 3-Methoxy-4-hydroxymandelate + NADH + H+ (R04891, EC 1.2.1.5). Catalysed by aldehyde dehydrogenase (NAD(P)+): aldh3b4, aldh3b1.
* 3-Methoxy-4-hydroxyphenylglycolaldehyde => 3-Methoxy-4-hydroxymandelate. 3-Methoxy-4-hydroxyphenylglycolaldehyde + NADP+ + H2O <=> 3-Methoxy-4-hydroxymandelate + NADPH + H+ (R04892, EC 1.2.1.5). Catalysed by aldehyde dehydrogenase (NAD(P)+): aldh3b4, aldh3b1.
* L-Adrenaline => 3,4-Dihydroxymandelaldehyde. L-Adrenaline + H2O + Oxygen <=> 3,4-Dihydroxymandelaldehyde + Methylamine + Hydrogen peroxide (R02919, EC 1.4.3.4). Catalysed by monoamine oxidase: 103144561, maoa.
* L-Adrenaline => L-Metanephrine. S-Adenosyl-L-methionine + L-Adrenaline <=> S-Adenosyl-L-homocysteine + L-Metanephrine (R02920, EC 2.1.1.6). Catalysed by catechol O-methyltransferase: tomt, comtb.
* L-Metanephrine => 3-Methoxy-4-hydroxyphenylglycolaldehyde. L-Metanephrine + H2O + Oxygen <=> 3-Methoxy-4-hydroxyphenylglycolaldehyde + Hydrogen peroxide + Methylamine (R04894, EC 1.4.3.4). Catalysed by monoamine oxidase: 103144561, maoa.
* 3,4-Dihydroxyphenylethyleneglycol <=> 3,4-Dihydroxymandelaldehyde. 3,4-Dihydroxyphenylethyleneglycol + NAD+ <=> 3,4-Dihydroxymandelaldehyde + NADH + H+ (R04880, EC 1.1.1.1). Catalysed by S-(hydroxymethyl)glutathione dehydrogenase / alcohol dehydrogenase: 103132123, 103132124, 103132667, 103137351, 103137353.
* 3,4-Dihydroxyphenylethyleneglycol => 3-Methoxy-4-hydroxyphenylethyleneglycol. S-Adenosyl-L-methionine + 3,4-Dihydroxyphenylethyleneglycol <=> S-Adenosyl-L-homocysteine + 3-Methoxy-4-hydroxyphenylethyleneglycol (R04881, EC 2.1.1.6). Catalysed by catechol O-methyltransferase: tomt, comtb.

Modules complete in this genome
* Thyroid hormone biosynthesis, tyrosine => triiodothyronine/thyroxine (M00043)
* Catecholamine biosynthesis, tyrosine => dopamine => noradrenaline => adrenaline (M00042)
* Tyrosine degradation, tyrosine => homogentisate (M00044)
